Carbohydrate-active enzymes of one genome, by CAZy family (locus or protein name [GenBank protein]).
Glycoside Hydrolases (GH) in 39 proteins; GlycosylTransferases (GT) in 46 proteins; Polysaccharide Lyases (PL) in 3 proteins; Carbohydrate Esterases (CE) in 3 proteins; Auxiliary Activitys (AA) in 2 proteins; Carbohydrate-Binding Modules (CBM) in 11 proteins

GH3
  SAMN05216598_3427 [SDS96617.1]
  SAMN05216598_0013 [SDR94109.1]
GH4
  SAMN05216598_5052 [SDT32587.1]
GH8
  SAMN05216598_0387 [SDS05823.1]
GH13
  SAMN05216598_4006 [SDT11114.1]
  SAMN05216598_4000 [SDT10965.1]
  SAMN05216598_2578 [SDS73419.1]
  SAMN05216598_4001 [SDT10993.1]
GH15
  SAMN05216598_3540 [SDS99507.1]
GH17
  SAMN05216598_5838 [SDT45407.1]
GH17+GT2
  SAMN05216598_0245 [SDS01494.1]
GH19
  SAMN05216598_0106 [SDR97059.1]
GH23
  SAMN05216598_5780 [SDT44556.1]
  SAMN05216598_0319 [SDS03758.1]
  SAMN05216598_3414 [SDS96299.1]
  SAMN05216598_5712 [SDT43516.1]
GH23+CBM50+CBM50
  SAMN05216598_3475 [SDS97817.1]
GH25
  SAMN05216598_3916 [SDT08841.1]
GH28+CE8
  SAMN05216598_4534 [SDT22933.1]
GH33
  neuraminidase [SDT30534.1]
GH39
  SAMN05216598_3402 [SDS95977.1]
GH50
  SAMN05216598_2684 [SDS76467.1]
GH73
  SAMN05216598_3192 [SDS90495.1]
GH77
  SAMN05216598_4007 [SDT11145.1]
GH102
  SAMN05216598_1919 [SDS54468.1]
GH103
  SAMN05216598_0736 [SDS16914.1]
  SAMN05216598_0743 [SDS17162.1]
GH104
  SAMN05216598_3030 [SDS85954.1]
GH186
  SAMN05216598_1087 [SDS28041.1]
  SAMN05216598_4517 [SDT22597.1]
GHnc
  SAMN05216598_4632 [SDT24958.1]
  SAMN05216598_4555 [SDT23331.1]
  SAMN05216598_4113 [SDT13748.1]
  SAMN05216598_1978 [SDS56340.1]
  SAMN05216598_5655 [SDT42684.1]
  SAMN05216598_0742 [SDS17122.1]
GT2
  SAMN05216598_1086 [SDS28004.1]
  SAMN05216598_0973 [SDS24374.1]
  SAMN05216598_3605 [SDT01015.1]
  SAMN05216598_4488 [SDT22053.1]
  SAMN05216598_1012 [SDS25657.1]
  SAMN05216598_3201 [SDS90748.1]
  SAMN05216598_2541 [SDS72450.1]
  SAMN05216598_0389 [SDS05932.1]
  SAMN05216598_3396 [SDS95806.1]
  SAMN05216598_1783 [SDS49967.1]
  SAMN05216598_1297 [SDS34663.1]
  SAMN05216598_3820 [SDT06379.1]
GT2+GT2+GT4
  SAMN05216598_3195 [SDS90576.1]
GT2+GTnc
  SAMN05216598_2212 [SDS63279.1]
GT4
  SAMN05216598_1309 [SDS35054.1]
  SAMN05216598_2473 [SDS70569.1]
  SAMN05216598_3400 [SDS95914.1]
  SAMN05216598_0974 [SDS24413.1]
  SAMN05216598_0978 [SDS24571.1]
  SAMN05216598_1310 [SDS35094.1]
  SAMN05216598_3401 [SDS95950.1]
  SAMN05216598_0984 [SDS24767.1]
  SAMN05216598_3403 [SDS96032.1]
GT5
  SAMN05216598_4009 [SDT11217.1]
GT9
  SAMN05216598_0986 [SDS24827.1]
  SAMN05216598_0985 [SDS24810.1]
GT11
  SAMN05216598_1299 [SDS34720.1]
GT19
  SAMN05216598_0212 [SDS00514.1]
GT28
  SAMN05216598_0442 [SDS07775.1]
GT30
  SAMN05216598_0961 [SDS24012.1]
GT35
  SAMN05216598_1113 [SDS28894.1]
GT51
  SAMN05216598_1054 [SDS27011.1]
  SAMN05216598_2314 [SDS66105.1]
  SAMN05216598_1867 [SDS52860.1]
GT83
  SAMN05216598_4491 [SDT22111.1]
  SAMN05216598_4597 [SDT24241.1]
GT104
  SAMN05216598_5590 [SDT41698.1]
GT119
  SAMN05216598_0443 [SDS07811.1]
  SAMN05216598_0744 [SDS17208.1]
GT121
  SAMN05216598_0971 [SDS24311.1]
GTnc
  SAMN05216598_4114 [SDT13777.1]
  SAMN05216598_1312 [SDS35151.1]
  SAMN05216598_3205 [SDS90878.1]
PL4
  SAMN05216598_3802 [SDT05945.1]
PL5
  SAMN05216598_2535 [SDS72258.1]
PL7
  SAMN05216598_1932 [SDS54882.1]
CE4
  SAMN05216598_3283 [SDS93025.1]
CE11
  SAMN05216598_0436 [SDS07565.1]
AA10+CBM73
  SAMN05216598_1042 [SDS26563.1]
  SAMN05216598_1980 [SDS56436.1]
CBM5+CBM5
  SAMN05216598_3537 [SDS99429.1]
CBM48+GH13
  SAMN05216598_4002 [SDT11012.1]
  SAMN05216598_4008 [SDT11181.1]
  SAMN05216598_4004 [SDT11059.1]
CBM50
  SAMN05216598_1186 [SDS31337.1]
  SAMN05216598_0195 [SDR99967.1]
  SAMN05216598_1447 [SDS39312.1]
  SAMN05216598_0933 [SDS23179.1]

Name of this entry: Pseudomonas asplenii ATCC 23835.